Caprolactam degradation in Acinetobacter geminorum
Subsystem of 2730922.3 (emmamglass/ProbioticsAndWomensHealth), a genome-scale metabolic model of Acinetobacter geminorum. It holds 5 reactions and 10 genes.
The model file names no subsystems; reactions are grouped by the subsystem or pathway that their identifiers have in BiGG, VMH, KEGG or MetaCyc, so a group may be only a fragment of its pathway.
The model names genes by KEGG entries, such as mdu:MDUV_11450. These are probably homologs, not this organism's own genes.

1. Cyclohexanone,Nadph:Oxygen Oxidoreductase (6-Hydroxylating 1,2-Lactonizing) (rxn01598_c), EC 1.14.13.22
   Cyclohexanone + NADPH + O2 + H+ -> 2-Oxepanone + H2O + NADP  (cytosol)
   Genes: mdu:MDUV_11450 or aci:ACIAD2339

2. epsilon-Caprolactone lactonohydrolase (rxn02663_c), EC 3.1.1.-, 3.1.1.17
   2-Oxepanone + H2O -> 6-Hydroxyhexanoate + H+  (cytosol)
   Genes: acw:A0J50_11920 or lmoi:VV02_16325 or kphy:AOZ06_24390 or att:AMQ28_08560 or lmoi:VV02_08280

3. rxn04472 (rxn04472_c), EC 1.14.13.22
   2-Hydroxycyclohexan-1-one + NADPH + O2 + H+ -> 1-Oxa-2-oxo-3-hydroxycycloheptane + H2O + NADP  (cytosol)
   Genes: mdu:MDUV_11450 or aci:ACIAD2339

4. rxn04754 (rxn04754_c), EC 1.14.15.-
   Cyclohexane + NADH + O2 + H+ -> Hexalin + H2O + NAD  (cytosol)
   Genes: ano:RR32_09795

5. N-cyclohexylformamide hydro-lyase (rxn04023_c), EC 4.2.1.103
   N-Cyclohexylformamide + H+ <-> Cyclohexyl isocyanide + H2O  (cytosol)
   Genes: sply:Q5A_021410 or gfe:Gferi_26160